Type IX secretion/gliding motility system in Mangrovimonas YM274

Genome GCF_030908385.1 (Bacteroidota); 17 of 17 orthologous groups present.

- PorK, Type IX secretion system/gliding motility periplasmic component PorK/GldK, forms PorK-PorN ring (COG6063): RBH95_RS14135 (WP_307900216.1, 454 aa)
- PorL, Type IX secretion system/gliding motility motor stator component PorL/GldL (COG6064): RBH95_RS14130 (WP_307900215.1, 215 aa)
- PorM, Type IX secretion system/gliding motility motor rotor component PorM/GldM (COG6065): RBH95_RS07040 (WP_307901974.1, 175 aa), RBH95_RS14125 (WP_307900214.1, 516 aa)
- PorN, Type IX secretion system/gliding motility periplasmic component PorN/GldN, forms PorK-PorN ring (COG6066): RBH95_RS14120 (WP_307900213.1, 296 aa)
- PorP, Outer membrane porin, includes type IX secretion system component PorP/SprF (COG6067): RBH95_RS00010 (WP_307900686.1, 301 aa), RBH95_RS00025 (WP_307900699.1, 301 aa), RBH95_RS01270 (WP_307900930.1, 310 aa), RBH95_RS03420 (WP_307901325.1, 335 aa), RBH95_RS08110 (WP_307902188.1, 891 aa), RBH95_RS08120 (WP_307902190.1, 319 aa), RBH95_RS09325 (WP_307899318.1, 312 aa), RBH95_RS10100 (WP_307899469.1, 311 aa)
- PorQ, Type IX secretion system outer membrane component PorQ (COG6068): RBH95_RS10155 (WP_307899480.1, 339 aa)
- PorT, Type IX secretion system outer membrane porin PorT/SprT, contains beta-barrel domain (COG6069): RBH95_RS03730 (WP_307901382.1, 193 aa), RBH95_RS05240 (WP_307901647.1, 242 aa), RBH95_RS08180 (WP_307902202.1, 420 aa), RBH95_RS08395 (WP_307899135.1, 206 aa), RBH95_RS10075 (WP_307899464.1, 177 aa), RBH95_RS11010 (WP_307899641.1, 212 aa), RBH95_RS14835 (WP_307900349.1, 237 aa), RBH95_RS15965 (WP_307900560.1, 231 aa)
- PorU, Type IX secretion system sortase component PorU (COG6070): RBH95_RS04650 (WP_307901545.1, 1287 aa)
- PorV, Type IX secretion system outer membrane component PorV/LptO (COG6071): RBH95_RS04655 (WP_307901546.1, 418 aa)
- PorW, Type IX secretion system component PorW/SprE, contains TPR repeats (COG6072): RBH95_RS00705 (WP_307900821.1, 819 aa)
- Plug, Type IX secretion system periplasmic plug component (COG6074): RBH95_RS14755 (WP_307900333.1, 416 aa)
- PorX, Response regulator PorX of type IX secretion system, combines REC and PglZ domains (COG6076): RBH95_RS08995 (WP_307899252.1, 517 aa)
- SprA, Type IX secretion system outer membrane translocon component Sov/SprA (COG6073): RBH95_RS03285 (WP_307902222.1, 2408 aa)
- SprB, Cell surface protein, contains SprB repeat of type IX secretion system (COG6075): RBH95_RS08115 (WP_307902189.1, 2743 aa), RBH95_RS08125 (WP_307902191.1, 2733 aa), RBH95_RS10095 (WP_307899468.1, 3097 aa)
- CTD-A, Type IX system secreted protein, contains C-terminal sorting domain type A (COG6083): RBH95_RS00305 (WP_307900749.1, 645 aa), RBH95_RS01145 (WP_307900905.1, 893 aa), RBH95_RS01700 (WP_307901011.1, 682 aa), RBH95_RS02145 (WP_307901095.1, 856 aa), RBH95_RS02150 (WP_307901096.1, 275 aa), RBH95_RS02155 (WP_307901096.1, 275 aa), RBH95_RS02160 (WP_307901097.1, 856 aa), RBH95_RS02165 (WP_307901098.1, 962 aa), RBH95_RS02375 (WP_307901140.1, 1478 aa), RBH95_RS02930 (WP_307901242.1, 575 aa), RBH95_RS03080 (WP_307901270.1, 441 aa), RBH95_RS03085 (WP_307901271.1, 1345 aa), RBH95_RS03825 (WP_307901401.1, 550 aa), RBH95_RS04285 (WP_307901487.1, 420 aa), RBH95_RS04545 (WP_307901533.1, 632 aa), RBH95_RS04580 (WP_307901535.1, 896 aa), RBH95_RS04585 (WP_307901536.1, 322 aa), RBH95_RS04870 (WP_307901586.1, 405 aa), RBH95_RS04990 (WP_307901608.1, 748 aa), RBH95_RS04995 (WP_307901609.1, 731 aa), RBH95_RS05480 (WP_307901691.1, 538 aa), RBH95_RS06095 (WP_307901796.1, 805 aa), RBH95_RS06150 (WP_307901807.1, 362 aa), RBH95_RS06260 (WP_307901826.1, 99 aa), RBH95_RS06360 (WP_307901846.1, 569 aa), RBH95_RS06615 (WP_307901893.1, 3900 aa), RBH95_RS06620 (WP_307901894.1, 2820 aa), RBH95_RS06800 (WP_307901929.1, 355 aa), RBH95_RS07660 (WP_307902097.1, 237 aa), RBH95_RS07680 (WP_307902101.1, 401 aa), RBH95_RS07685 (WP_307902103.1, 413 aa), RBH95_RS07690 (WP_307902104.1, 413 aa), RBH95_RS07695 (WP_307902105.1, 409 aa), RBH95_RS07705 (WP_307902107.1, 716 aa), RBH95_RS07710 (WP_307902109.1, 413 aa), RBH95_RS07715 (WP_307902110.1, 417 aa), RBH95_RS07725 (WP_307902112.1, 416 aa), RBH95_RS07730 (WP_307902113.1, 415 aa), RBH95_RS07945 (WP_307902157.1, 192 aa), RBH95_RS08965 (WP_307899246.1, 2038 aa), RBH95_RS09170 (WP_307899287.1, 727 aa), RBH95_RS09690 (WP_307899386.1, 3441 aa), RBH95_RS10270 (WP_307899503.1, 1816 aa), RBH95_RS10275 (WP_307899504.1, 558 aa), RBH95_RS10510 (WP_307899550.1, 582 aa), RBH95_RS10645 (WP_307899578.1, 271 aa), RBH95_RS10650 (WP_307899579.1, 909 aa), RBH95_RS10655 (WP_307899580.1, 1053 aa), RBH95_RS10775 (WP_307899603.1, 467 aa), RBH95_RS10885 (WP_307899624.1, 281 aa), RBH95_RS11745 (WP_307899781.1, 676 aa), RBH95_RS13515 (WP_307900104.1, 561 aa), RBH95_RS14205 (WP_307900229.1, 433 aa), RBH95_RS14575 (WP_307900300.1, 1046 aa), RBH95_RS14775 (WP_307900337.1, 549 aa), RBH95_RS14860 (WP_307900353.1, 838 aa), RBH95_RS15105 (WP_307900400.1, 1176 aa), RBH95_RS15575 (WP_307900486.1, 965 aa), RBH95_RS15640 (WP_307900497.1, 452 aa), RBH95_RS16300 (WP_307900622.1, 847 aa), RBH95_RS16305 (WP_307900623.1, 654 aa), RBH95_RS16585 (WP_307900679.1, 583 aa)
- CTD-B, Type IX system secreted protein, contains C-terminal sorting domain type B (COG6085): RBH95_RS00015 (WP_307900697.1, 1945 aa), RBH95_RS00030 (WP_307900700.1, 1810 aa), RBH95_RS01265 (WP_307900929.1, 2260 aa), RBH95_RS01280 (WP_307900932.1, 1116 aa), RBH95_RS01735 (WP_307901018.1, 1130 aa), RBH95_RS03415 (WP_307901324.1, 2091 aa), RBH95_RS04745 (WP_307901564.1, 1329 aa), RBH95_RS06350 (WP_307901844.1, 1091 aa), RBH95_RS08105 (WP_307902187.1, 487 aa), RBH95_RS08115 (WP_307902189.1, 2743 aa), RBH95_RS08125 (WP_307902191.1, 2733 aa), RBH95_RS09320 (WP_307899317.1, 1665 aa), RBH95_RS10095 (WP_307899468.1, 3097 aa), RBH95_RS10875 (WP_307899622.1, 905 aa), RBH95_RS11930 (WP_307899817.1, 1133 aa), RBH95_RS11935 (WP_307899818.1, 814 aa), RBH95_RS11940 (WP_307899819.1, 593 aa), RBH95_RS11945 (WP_307899820.1, 1609 aa), RBH95_RS12365 (WP_307899900.1, 2040 aa), RBH95_RS15510 (WP_307900474.1, 1066 aa), RBH95_RS16610 (WP_307900684.1, 787 aa), RBH95_RS16625 (WP_307900687.1, 1946 aa), RBH95_RS16640 (WP_307900689.1, 617 aa)
- CTD-C, Type IX system secreted protein, contains C-terminal sorting domain type C (COG6086): RBH95_RS06090 (WP_307901795.1, 1380 aa), RBH95_RS06610 (WP_307901892.1, 272 aa)
